Phenylacetate degradation in Eubacterium callanderi

Class: Aromatic compound metabolism. Proteins placed by automatic annotation (unreviewed entries).

Member: phenylacetate--CoA ligase (EC 6.2.1.30). Genes: ELI_2376 (E3GDX6), ELI_0762 (E3GJE1)
  2-phenylacetate + ATP + CoA = phenylacetyl-CoA + AMP + diphosphate [RHEA:20956]
